One subsystem of EMBL GEMs Cyanobacterium aponinum PCC 10605, a genome-scale metabolic model of Cyanobacterium aponinum PCC 10605: 3 reactions and 2 genes.
The model file names no subsystems; reactions are grouped by the subsystem or pathway that their identifiers have in BiGG, VMH, KEGG or MetaCyc, so a group may be only a fragment of its pathway.

1. DCMP deaminase, EC 3.5.4.12
   DCMP + H+ + H2O <-> DUMP + Ammonium  (cytosol)
   Genes: WP_015220080.1

2. ITP:cytidine 5'-phosphotransferase, EC 2.7.1.48
   Cytidine + ITP -> CMP + H+ + IDP  (cytosol)

3. Pyruvate kinase(5), EC 2.7.1.40
   H+ + IDP + Phosphoenolpyruvate -> ITP + Pyruvate  (cytosol)
   Genes: WP_015218058.1

Subsystem: Pyrimidine metabolism